Entner-Doudoroff pathway in Parasphaerochaeta coccoides DSM 17374

Genome GCF_000208385.1 (Spirochaetota); 1 of 1 orthologous groups present.

- Eda, 2-keto-3-deoxy-6-phosphogluconate aldolase (COG0800; EC 4.1.2.14): SPICO_RS00200 (WP_013738679.1, 320 aa)
